Pathway: Flagellar assembly - Aneurinibacillus uraniidurans
KEGG pathway aud02040
Organism: Aneurinibacillus uraniidurans (Prokaryotes > Bacteria > Bacilli > Aneurinibacillus)
Projected from a reference pathway through KEGG orthologs, so not all of it need apply to this organism.
Only part of this genome's gene assignments is listed here.
Class: Cellular Processes > Cell motility

Genes:
  flgB (PO771_06755): flagellar basal-body rod protein FlgB [K02387]
  flgC (PO771_06760): flagellar basal-body rod protein FlgC [K02388]
  flgD (PO771_06805): flagellar basal-body rod modification protein FlgD [K02389]
  flgG (PO771_06815): flagellar hook protein FlgE [K02390]
  flgK (PO771_01510): flagellar hook-associated protein 1 [K02396]
  flgL (PO771_01515): flagellar hook-associated protein 3 FlgL [K02397]
  flgM (PO771_01500): negative regulator of flagellin synthesis FlgM [K02398]
  flhA (PO771_06870): flagellar biosynthesis protein FlhA [K02400]
  flhB (PO771_06865): flagellar biosynthesis protein FlhB [K02401]
  fliD (PO771_01580): flagellar hook-associated protein 2 [K02407]
  fliE (PO771_06765): flagellar hook-basal body complex protein FliE [K02408]
  fliF (PO771_06770): flagellar M-ring protein FliF [K02409]
  fliG (PO771_06775): flagellar motor switch protein FliG [K02410]
  fliH (PO771_06780): flagellar assembly protein FliH [K02411]
  fliI (PO771_06785): flagellum-specific ATP synthase [K02412; EC 7.4.2.8]
  fliJ (PO771_06790): flagellar protein FliJ [K02413]
  PO771_06800: flagellar hook-length control protein FliK [K02414]
  fliM (PO771_06830): flagellar motor switch protein FliM [K02416]
  fliY (PO771_06835): flagellar motor switch protein FliN [K02417]
  fliP (PO771_06850): flagellar biosynthesis protein FliP [K02419]
  fliQ (PO771_06855): flagellar biosynthesis protein FliQ [K02420]
  fliR (PO771_06860): flagellar biosynthesis protein FliR [K02421]
  fliS (PO771_01590): flagellar secretion chaperone FliS [K02422]
  fliS (PO771_01615): flagellar secretion chaperone FliS [K02422]
  PO771_17365: motility protein A [K02556]
  PO771_17360: flagellar motor protein MotB [K02557]
  rpoD (PO771_05125): RNA polymerase primary sigma factor [K03086]
  rpoN (PO771_02005): RNA polymerase sigma-54 factor [K03092]
